A KEGG organism pathway
Organism: Faecalibacillus intestinalis (Prokaryotes > Bacteria > other Bacillota > Faecalibacillus)
Derived from the reference map by orthology, which does not show that the pathway is active here.

## Genes
* Fi14EGH31_03300: hypothetical protein [K02851; EC 2.7.8.33, 2.7.8.35]
* Fi14EGH31_06750: hypothetical protein [K00640; EC 2.3.1.30]
* Fi14EGH31_22570: serine acetyltransferase [K00640; EC 2.3.1.30]

The pathway described above: Exopolysaccharide biosynthesis - Faecalibacillus intestinalis
KEGG pathway fit00543
Class: Metabolism > Glycan biosynthesis and metabolism

Extracellular polysaccharides or exopolysaccharides (EPS) are diverse macromolecules synthesized by microorganisms and secreted into the surrounding environment. Major parts of biofilms for bacterial communities are formed by exopolysaccharides, such as colonic acid, alginate, Psl polysaccharide, poly-N-acetyl-glucosamine and vibrio polysaccharide. Other examples of EPSs include amylovoran and stewartan in plant-pathogenic bacteria, as well as industrially used xanthan.
